A KEGG organism pathway
Organism: Magnetovirga frankeli (Prokaryotes > Bacteria > other Gammaproteobacteria > Magnetovirga)
The steps and any description are KEGG's general ones. This genome's genes are matched to them by orthology.
Only part of this genome's gene assignments is listed here.

## Reactions
- UDP-glucuronate <=> UDP-D-galacturonate (R01385, EC 5.1.3.6). Catalysed by UDP-glucuronate 4-epimerase: D5125_02155.

This pathway is Ascorbate and aldarate metabolism - Magnetovirga frankeli.
KEGG pathway mfra00053
Class: Metabolism > Carbohydrate metabolism

## Modules complete in this genome
- UDP-GlcA/GalA biosynthesis, UDP-Glc => UDP-GlcA => UDP-GalA (M00999)
